# CDC42BPA
Organism: Homo sapiens
Evidence: text mining, prediction, high-throughput screens or automatic expansion of pathway diagrams; not curated as such by hand
Identifier: Q5VT25
Protein name: Serine/threonine-protein kinase MRCK alpha

Text-mined or predicted regulation:
- TP53 (Cellular tumor antigen p53) induces transcription of CDC42BPA [ExTRI, PAZAR, DoRothEA confidence D; PMID 17344417]
- Transcription factors without a cited paper, each regulates transcription of CDC42BPA: CDX2 [HOCOMOCO, JASPAR, ReMap, DoRothEA confidence C]; CEBPA, CTCF, E2F1, EGR1, ESR1, FOS, GATA3, PRDM14, SPI1, STAT1, TFAP2C [PAZAR, DoRothEA confidence D]; CEBPB, FOXA2 [ENCODE-distal, ReMap, DoRothEA confidence D]; CEBPG, E2F5, GATA1, GTF2B, HMBOX1, IKZF1, MAFF, MAFG, MAFK, ONECUT1, PAX8, PDX1, PROX1, SETDB1, TBP, ZNF318, ZNF740, ZNF766 [ReMap, DoRothEA confidence D]; EP300, HNF4G, TCF4 [ENCODE-distal]; FOXA1, HNF4A [ENCODE-distal, PAZAR, DoRothEA confidence D]; GATA2 [PAZAR, ReMap, DoRothEA confidence B]
- Phosphorylation at Ser222 by CDC42 [NCI-PID; PMID 15882626]
- Phosphorylation at Ser234 by CDC42 [NCI-PID; PMID 15882626]
- Phosphorylation at Thr240 by CDC42 [NCI-PID; PMID 15882626]